Fe-Mo cofactor biosynthesis in Methanosarcina vacuolata Z-761

Class: Cofactor biosynthesis. Proteins placed by automatic annotation (unreviewed entries).

Other members. Genes: MSVAZ_0917 (A0A0E3LGV6), MSVAZ_0953 (A0A0E3Q408)
